Pathway: Caprolactam degradation - Chromobacterium haemolyticum
KEGG pathway chae00930
Organism: Chromobacterium haemolyticum (Prokaryotes > Bacteria > Betaproteobacteria > Chromobacterium)
Genes are placed on KEGG's reference pathway by orthology. The organism may not use every step.
Class: Metabolism > Xenobiotics biodegradation and metabolism

Reactions
  5-Carboxy-2-pentenoyl-CoA => (3S)-3-Hydroxyadipyl-CoA. 5-Carboxy-2-pentenoyl-CoA + H2O <=> (3S)-3-Hydroxyadipyl-CoA (R06942, EC 4.2.1.17). Catalysed by enoyl-CoA hydratase: CH06BL_41430.

Other genes on the map
  CH06BL_33590: hydrolase
